Molybdopterin biosynthesis in Chitinimonas arctica

Class: Cofactor biosynthesis. Proteins placed by automatic annotation (unreviewed entries).

Member: molybdopterin synthase (EC 2.8.1.12). Genes: moaE (FNU76_05925, A0A516SD12)
  2 [molybdopterin-synthase sulfur-carrier protein]-C-terminal-Gly-aminoethanethioate + cyclic pyranopterin phosphate + H2O = molybdopterin + 2 [molybdopterin-synthase sulfur-carrier protein]-C-terminal Gly-Gly + 2 H(+) [RHEA:26333]
Member: molybdopterin adenylyltransferase (EC 2.7.7.75). Genes: FNU76_23680 (A0A516SLS2)
  molybdopterin + ATP + H(+) = adenylyl-molybdopterin + diphosphate [RHEA:31331]
Member: molybdopterin molybdotransferase (EC 2.10.1.1). Genes: FNU76_05915 (A0A516SCQ0)
  adenylyl-molybdopterin + molybdate = Mo-molybdopterin + AMP + H(+) [RHEA:35047]
Member: GTP 3',8-cyclase (EC 4.1.99.22). Genes: moaA (FNU76_06175, A0A516SM57)
  GTP + AH2 + S-adenosyl-L-methionine = (8S)-3',8-cyclo-7,8-dihydroguanosine 5'-triphosphate + 5'-deoxyadenosine + L-methionine + A + H(+) [RHEA:49576]
Member: cyclic pyranopterin monophosphate synthase (EC 4.6.1.17). Genes: moaC (FNU76_05935, A0A516SCQ7)
  (8S)-3',8-cyclo-7,8-dihydroguanosine 5'-triphosphate = cyclic pyranopterin phosphate + diphosphate [RHEA:49580]
